Coenzyme A biosynthesis in Actinomadura montaniterrae

Class: Cofactor biosynthesis. Proteins placed by automatic annotation (unreviewed entries).

Sub-pathway: CoA from (R)-pantothenate
Step 1 of 5: pantothenate kinase (EC 2.7.1.33). Genes: coaX (F9B16_29810, A0A6L3VLN7), coaA (F9B16_25830, A0A6L3VP11)
  (R)-pantothenate + ATP = (R)-4'-phosphopantothenate + ADP + H(+) [RHEA:16373]
Step 3 of 5: phosphopantothenoylcysteine decarboxylase (EC 4.1.1.36); phosphopantothenate--cysteine ligase (CTP) (EC 6.3.2.5). Genes: coaBC (F9B16_22165, A0A6L3VZH6)
  N-[(R)-4-phosphopantothenoyl]-L-cysteine + H(+) = (R)-4'-phosphopantetheine + CO2 [RHEA:16793]
  (R)-4'-phosphopantothenate + L-cysteine + CTP = N-[(R)-4-phosphopantothenoyl]-L-cysteine + CMP + diphosphate + H(+) [RHEA:19397]
Step 4 of 5: pantetheine-phosphate adenylyltransferase (EC 2.7.7.3). Genes: coaD (F9B16_39660, A0A6L3VJ98)
  (R)-4'-phosphopantetheine + ATP + H(+) = 3'-dephospho-CoA + diphosphate [RHEA:19801]
Step 5 of 5: dephospho-CoA kinase (EC 2.7.1.24). Genes: coaE (F9B16_34295, A0A6L3VLD6)
  3'-dephospho-CoA + ATP = ADP + CoA + H(+) [RHEA:18245]
